Organism: Limosilactobacillus secaliphilus. Proteins placed by automatic annotation (unreviewed entries).

Sub-pathway: carbamoyl phosphate from bicarbonate
Step 1 of 1: carbamoyl-phosphate synthase (glutamine-hydrolyzing) (EC 6.3.5.5). Genes: carA (IV45_GL000088, A0A0R2IC02)
  hydrogencarbonate + L-glutamine + 2 ATP + H2O = carbamoyl phosphate + L-glutamate + 2 ADP + phosphate + 2 H(+) [RHEA:18633]
  L-glutamine + H2O = L-glutamate + NH4(+) [RHEA:15889]

Not placed at a step:
Other members. Genes: argR (IV45_GL000150, A0A0R2I1L9), argR (IV45_GL000985, A0A0R2I8Z7)

Pathway: L-arginine biosynthesis (amino-acid biosynthesis) in Limosilactobacillus secaliphilus.
